N(7)-methylguanine-tRNA biosynthesis in Anaeromyces robustus

Class: tRNA modification. Proteins placed by automatic annotation (unreviewed entries).

Member: tRNA (guanine(46)-N(7))-methyltransferase (EC 2.1.1.33). Genes: TRM8 (BCR32DRAFT_281368, A0A1Y1X197)
  guanosine(46) in tRNA + S-adenosyl-L-methionine = N(7)-methylguanosine(46) in tRNA + S-adenosyl-L-homocysteine [RHEA:42708]
Other members. Genes: BCR32DRAFT_295709 (A0A1Y1WUQ6)
